Caprolactam degradation in Exiguobacterium antarcticum (strain B7)
Subsystem of Path2Models BMID000000142685, a genome-scale metabolic model of Exiguobacterium antarcticum (strain B7). It holds 2 reactions and 2 genes.
The model assigns no subsystems; reactions are grouped by the KEGG pathway of their KEGG reaction, so a group may be only a fragment of its pathway. Arrows are two-way because the pipeline did not curate directions.

- H2O + 2,3-didehydroadipoyl-CoA ⇌ 3-hydroxyadipyl-CoA in the intracellular. (3S)-3-hydroxyacyl-CoA hydro-lyase (EC 4.2.1.17), encoded by Eab7_0370.
- H(+) + NADH(2-) + 3-oxoadipyl-CoA(5-) ⇌ 3-hydroxyadipyl-CoA + NAD(+) in the intracellular. (S)-3-hydroxyacyl-CoA:NAD+ oxidoreductase (EC 1.1.1.157, 1.1.1.35), encoded by Eab7_0372.

Genes: Eab7_0370, Eab7_0372